Mureine biosynthesis in Orientia tsutsugamushi Ikeda

Genome GCF_000010205.1 (Alphaproteobacteria); 9 of 11 orthologous groups present.

- MurA, UDP-N-acetylglucosamine enolpyruvyl transferase (COG0766; EC 2.5.1.7): OTT_RS04385 (WP_012461493.1, 421 aa)
- MurB, UDP-N-acetylmuramate dehydrogenase (COG0812; 1.3.1.98): OTT_RS04605 (WP_012461532.1, 303 aa)
- MurC, UDP-N-acetylmuramate-alanine ligase (COG0773; EC 6.3.2.8): OTT_RS04600 (WP_041621803.1, 490 aa)
- MurD, UDP-N-acetylmuramoylalanine-D-glutamate ligase (COG0771; EC 6.3.2.9): OTT_RS03255 (WP_231840800.1, 459 aa)
- MurE, UDP-N-acetylmuramyl tripeptide synthase (COG0769; EC 6.3.2.13): OTT_RS09065 (WP_012462281.1, 489 aa)
- MurF, UDP-N-acetylmuramyl pentapeptide synthase (COG0770; EC 6.3.2.10): OTT_RS09060 (WP_012462280.1, 469 aa)
- Rfe, UDP-N-acetylmuramyl pentapeptide phosphotransferase/UDP-N-acetylglucosamine-1-phosphate transferase (COG0472; EC 2.7.8.13): OTT_RS09055 (WP_012462279.1, 363 aa)
- MurG, UDP-N-acetylglucosamine:LPS N-acetylglucosamine transferase (COG0707; EC 2.4.1.227): OTT_RS03265 (WP_012461306.1, 359 aa)
- DdlA, D-alanine-D-alanine ligase (COG1181; EC 6.3.2.4): OTT_RS04610 (WP_041621631.1, 323 aa)
Not found in this genome: MurI (COG0796), Alr (COG0787)
